Organism: Moritella marina ATCC 15381. Proteins placed by automatic annotation (unreviewed entries).

Member: enoyl-CoA hydratase (EC 4.2.1.17); 3-hydroxyacyl-CoA dehydrogenase (EC 1.1.1.35); 3-hydroxybutyryl-CoA epimerase (EC 5.1.2.3). Genes: fadJ (FR932_11135, A0A5J6WJV2)
  a (3S)-3-hydroxyacyl-CoA = a (2E)-enoyl-CoA + H2O [RHEA:16105]
  a (3S)-3-hydroxyacyl-CoA + NAD(+) = a 3-oxoacyl-CoA + NADH + H(+) [RHEA:22432]
  a 4-saturated-(3S)-3-hydroxyacyl-CoA = a (3E)-enoyl-CoA + H2O [RHEA:20724]
  (3S)-3-hydroxybutanoyl-CoA = (3R)-3-hydroxybutanoyl-CoA [RHEA:21760]
Member: enoyl-CoA hydratase (EC 4.2.1.17); 3-hydroxyacyl-CoA dehydrogenase (EC 1.1.1.35); 3-hydroxybutyryl-CoA epimerase (EC 5.1.2.3); Delta(3)-Delta(2)-enoyl-CoA isomerase (EC 5.3.3.8). Genes: fadB (FR932_17975, A0A5J6WN57)
  a (3S)-3-hydroxyacyl-CoA = a (2E)-enoyl-CoA + H2O [RHEA:16105]
  a (3S)-3-hydroxyacyl-CoA + NAD(+) = a 3-oxoacyl-CoA + NADH + H(+) [RHEA:22432]
  a 4-saturated-(3S)-3-hydroxyacyl-CoA = a (3E)-enoyl-CoA + H2O [RHEA:20724]
  (3S)-3-hydroxybutanoyl-CoA = (3R)-3-hydroxybutanoyl-CoA [RHEA:21760]
  a (3E)-enoyl-CoA = a 4-saturated (2E)-enoyl-CoA [RHEA:45228]
  a (3Z)-enoyl-CoA = a 4-saturated (2E)-enoyl-CoA [RHEA:45900]
Member: long-chain-acyl-CoA dehydrogenase (EC 1.3.8.8); medium-chain acyl-CoA dehydrogenase (EC 1.3.8.7). Genes: FR932_01255 (A0A5J6WH93), FR932_14110 (A0A5J6WLK0)
  a long-chain 2,3-saturated fatty acyl-CoA + oxidized [electron-transfer flavoprotein] + H(+) = a long-chain (2E)-enoyl-CoA + reduced [electron-transfer flavoprotein] [RHEA:17721]
  a medium-chain 2,3-saturated fatty acyl-CoA + oxidized [electron-transfer flavoprotein] + H(+) = a medium-chain (2E)-enoyl-CoA + reduced [electron-transfer flavoprotein] [RHEA:14477]
Member: acetyl-CoA C-acyltransferase (EC 2.3.1.16). Genes: fadA (FR932_17970, A0A5J6WT24)
  an acyl-CoA + acetyl-CoA = a 3-oxoacyl-CoA + CoA [RHEA:21564]
Member: 3-hydroxyacyl-CoA dehydrogenase (EC 1.1.1.35). Genes: FR932_06055 (A0A5J6WIJ4)
  a (3S)-3-hydroxyacyl-CoA + NAD(+) = a 3-oxoacyl-CoA + NADH + H(+) [RHEA:22432]
Other members. Genes: FR932_12650 (A0A5J6WKK5), FR932_12775 (A0A5J6WS83)

Pathway: fatty acid beta-oxidation (lipid metabolism) in Moritella marina ATCC 15381.
